Organism: Mus musculus (translated from human by orthology)

Regulation collected from pathway and interaction resources:
- Cdk1 (Cyclin-dependent kinase 1) activates [this gene product] [HPRD, NetworKIN, PhosphoSite, SIGNOR, iPTMnet, phosphoELM; PMID 14732590, 17570479]
- Mapk3 (Mitogen-activated protein kinase 3) activates [this gene product] [HPRD, PhosphoNetworks, PhosphoSite, SIGNOR, iPTMnet, phosphoELM; PMID 14732590]
- Tp63 (Tumor protein 63) induces transcription of [this gene product] [HTRI, HTRIdb, ReMap, DoRothEA confidence B; PMID 17521434]
- Phosphorylation at Ser404 by Cdk5 [PhosphoSite]
- Phosphorylation at Ser469 by Cdk1 [HPRD, KEA, PhosphoSite, SIGNOR, phosphoELM; PMID 14732590]; Mapk3 [HPRD, KEA, PhosphoNetworks, PhosphoSite, SIGNOR, phosphoELM; PMID 14732590]

Target: Syn3
Identifier: Q8JZP2
Protein name: Synapsin-3